MapMan bin: Protein modification > tyrosine sulfation
Species: Quercus lobata
Database: MapMan bin assignment (PLAZA 5.0)
Identifier: 18.6
Parent bin: Protein modification
Child terms with annotated genes: Protein modification > tyrosine sulfation > tyrosyl protein sulfotransferase (1)

Protein modification > tyrosine sulfation > tyrosyl protein sulfotransferase (1):
QL01p021907
